L-arginine biosynthesis in Segatella salivae DSM 15606

Class: Amino-acid biosynthesis. Proteins placed by automatic annotation (unreviewed entries).

Sub-pathway: carbamoyl phosphate from bicarbonate
Step 1 of 1: carbamoyl-phosphate synthase (glutamine-hydrolyzing) (EC 6.3.5.5). Genes: carA (HMPREF9420_0638, E6MMC0)
  hydrogencarbonate + L-glutamine + 2 ATP + H2O = carbamoyl phosphate + L-glutamate + 2 ADP + phosphate + 2 H(+) [RHEA:18633]
  L-glutamine + H2O = L-glutamate + NH4(+) [RHEA:15889]

Not placed at a step:
Other members. Genes: argR (HMPREF9420_1379, E6MPG1)
